Pathway: primary hyperoxaluria type 1 pathway
Species: Chlorocebus sabaeus
Database: Rat Genome Database Pathway Ontology annotations
Description: Hyperoxaluria results from alteration in the glyoxylate metabolic pathway. Type 1 is due to mutations in the alanine-glyoxylate aminotransferase (AGXT) enzyme.
Identifier: PW:0001782
Synonyms: primary hyperoxaluria type 1 disease pathway
Parent terms: is a primary hyperoxaluria pathway
Evidence codes: ISO sequence orthology

Genes annotated directly: ISO from SMPDB (5):
- AARS1 (alanyl-tRNA synthetase 1)
- AARS2 (alanyl-tRNA synthetase 2, mitochondrial)
- AGXT (alanine--glyoxylate aminotransferase)
- GPT (glutamic--pyruvic transaminase)
- PC (pyruvate carboxylase)
